TGM1: predicted functional interactions
Reactome functional interaction network. Organism: Homo sapiens.

- TGM1 has a predicted functional interaction (classifier score) with TGM3 (0.97).